Pathway: altered vascular endothelial growth factor signaling pathway involving proteins affecting its expression
Species: Ictidomys tridecemlineatus
Database: Rat Genome Database Pathway Ontology annotations
Description: An altered VEGF signaling pathway due to mutation(s), any activity change in the proteins that regulate VEGF expression. They include transcription factors such as the hypoxia-inducible factor and the many proteins impacting on the stability and/or activity of these factors.
Identifier: PW:0000353
Parent terms: is a altered vascular endothelial growth factor signaling pathway
Evidence codes: ISO sequence orthology

Genes annotated directly (2):
- Kdr (kinase insert domain receptor): ISO PMID:18221855
- Vegfa (vascular endothelial growth factor A): ISO PMID:18221855
